L-kynurenine degradation in Komagataella pastoris

Class: Amino-acid degradation. Proteins placed by automatic annotation (unreviewed entries).

Sub-pathway: L-alanine and anthranilate from L-kynurenine
Step 1 of 1: kynureninase (EC 3.7.1.3). Genes: BNA5 (ATY40_BA7500520, A0A1B2J6E6)
  3-hydroxy-L-kynurenine + H2O = 3-hydroxyanthranilate + L-alanine + H(+) [RHEA:25143]
  L-kynurenine + H2O = anthranilate + L-alanine + H(+) [RHEA:16813]
